MapMan bin: Protein homeostasis > ubiquitin-proteasome system > ubiquitin-fold protein conjugation > HUB conjugation > ubiquitin-fold protein (HUB)
Species: Tripterygium wilfordii
Database: MapMan bin assignment (PLAZA 5.0)
Identifier: 19.2.2.4.1
Parent bin: Protein homeostasis > ubiquitin-proteasome system > ubiquitin-fold protein conjugation > HUB conjugation

Genes assigned to this bin (1):
- TWI53G0713
